Tryptophan metabolism - Antarcticibacterium flavum
KEGG pathway afla00380
Organism: Antarcticibacterium flavum (Prokaryotes > Bacteria > Bacteroidota > Antarcticibacterium)
Derived from the reference map by orthology, which does not show that the pathway is active here.
Class: Metabolism > Amino acid metabolism

[Tryptophan metabolism, tryptophan => kynurenine => 2-aminomuconate (module M00038, partly present)]
1. L-Tryptophan => L-Formylkynurenine. L-Tryptophan + Oxygen <=> L-Formylkynurenine (R00678, EC 1.13.11.11). Catalysed by tryptophan 2,3-dioxygenase: FHG64_08835.
2. L-Formylkynurenine => L-Kynurenine. Reaction R01959. No gene is listed for this step.
3. L-Kynurenine => 3-Hydroxy-L-kynurenine. L-Kynurenine + Oxygen + NADPH + H+ <=> 3-Hydroxy-L-kynurenine + NADP+ + H2O (R01960, EC 1.14.13.9). Catalysed by kynurenine 3-monooxygenase: FHG64_13775.
4. 3-Hydroxy-L-kynurenine => 3-Hydroxyanthranilate. 3-Hydroxy-L-kynurenine + H2O <=> 3-Hydroxyanthranilate + L-Alanine (R02668, EC 3.7.1.3). Catalysed by kynureninase: kynU (FHG64_13740).
5. 3-Hydroxyanthranilate => 2-Amino-3-carboxymuconate semialdehyde. 3-Hydroxyanthranilate + Oxygen <=> 2-Amino-3-carboxymuconate semialdehyde (R02665, EC 1.13.11.6). Catalysed by 3-hydroxyanthranilate 3,4-dioxygenase: FHG64_10125.
6. 2-Amino-3-carboxymuconate semialdehyde => 2-Aminomuconate semialdehyde. Reaction R04323. No gene is listed for this step.
7. 2-Aminomuconate semialdehyde => 2-Aminomuconate. Reaction R03889. No gene is listed for this step.

[Further reactions]
* 5-Hydroxy-L-tryptophan => Serotonin. 5-Hydroxy-L-tryptophan <=> Serotonin + CO2 (R02701, EC 4.1.1.28). Catalysed by aromatic-L-amino-acid/L-tryptophan decarboxylase: FHG64_03115.
* L-Tryptophan => Tryptamine. L-Tryptophan <=> Tryptamine + CO2 (R00685, EC 4.1.1.105, 4.1.1.28). Catalysed by aromatic-L-amino-acid/L-tryptophan decarboxylase: FHG64_03115.
* 3-Hydroxyanthranilate => Cinnavalininate. 2 3-Hydroxyanthranilate + 4 Oxygen <=> Cinnavalininate + 2 Superoxide + 2 Hydrogen peroxide + 2 H+ (R02670, EC 1.11.1.21, 1.11.1.6). Catalysed by catalase: FHG64_01685; catalase-peroxidase: katG (FHG64_05620).
* Indolepyruvate => Indole-3-acetaldehyde. Indolepyruvate <=> Indole-3-acetaldehyde + CO2 (R01974, EC 4.1.1.74). Catalysed by indolepyruvate decarboxylase: FHG64_17570.
* (Indol-3-yl)acetamide => Indole-3-acetate. (Indol-3-yl)acetamide + H2O <=> Indole-3-acetate + Ammonia (R03096, EC 3.5.1.4). Catalysed by amidase: FHG64_15655.
* L-Formylkynurenine => Formylanthranilate. L-Formylkynurenine + H2O <=> Formylanthranilate + L-Alanine (R03936, EC 3.7.1.3). Catalysed by kynureninase: kynU.
* L-Kynurenine => Anthranilate. L-Kynurenine + H2O <=> Anthranilate + L-Alanine (R00987, EC 3.7.1.3). Catalysed by kynureninase: kynU.
* 3-Hydroxykynurenamine => 4,8-Dihydroxyquinoline. 3-Hydroxykynurenamine + Oxygen <=> 4,8-Dihydroxyquinoline + Ammonia + Hydrogen peroxide (R04907, EC 1.4.3.4). Catalysed by monoamine oxidase: FHG64_17565.
* 2-Oxoadipate => Glutaryl-CoA. 2-Oxoadipate + CoA + NAD+ <=> Glutaryl-CoA + CO2 + NADH + H+ (R01933, EC 1.2.1.-). Catalysed by dihydrolipoyl dehydrogenase: lpdA (FHG64_02205), lpdA (FHG64_16785), lpdA (FHG64_17250); 2-oxoglutarate dehydrogenase E2 component (dihydrolipoamide succinyltransferase): odhB (FHG64_11110), FHG64_15600.
* Glutaryl-CoA => Crotonoyl-CoA. Glutaryl-CoA + Electron-transferring flavoprotein <=> Crotonoyl-CoA + Reduced electron-transferring flavoprotein + CO2 (R02488, EC 1.3.8.6). Catalysed by glutaryl-CoA dehydrogenase: FHG64_05555, FHG64_11385.
* Acetoacetyl-CoA => Acetyl-CoA. 2 Acetyl-CoA <=> CoA + Acetoacetyl-CoA (R00238, EC 2.3.1.9). Catalysed by acetyl-CoA C-acetyltransferase: FHG64_00225.
* 5-Hydroxykynurenine => 5-Hydroxykynurenamine. 5-Hydroxykynurenamine + CO2 <=> 5-Hydroxykynurenine (R04909, EC 4.1.1.28). Catalysed by aromatic-L-amino-acid/L-tryptophan decarboxylase: FHG64_03115.
* 5-Hydroxykynurenamine => 4,6-Dihydroxyquinoline. 5-Hydroxykynurenamine + H2O + Oxygen <=> 4,6-Dihydroxyquinoline + Ammonia + Hydrogen peroxide + H2O (R04908, EC 1.4.3.4). Catalysed by monoamine oxidase: FHG64_17565.
* Serotonin => 5-Hydroxyindoleacetaldehyde. Serotonin + H2O + Oxygen <=> 5-Hydroxyindoleacetaldehyde + Ammonia + Hydrogen peroxide (R02908, EC 1.4.3.4). Catalysed by monoamine oxidase: FHG64_17565.
* Tryptamine => Indole-3-acetaldehyde. Tryptamine + H2O + Oxygen <=> Indole-3-acetaldehyde + Ammonia + Hydrogen peroxide (R02173, EC 1.4.3.4). Catalysed by monoamine oxidase: FHG64_17565.
